MapMan bin: Phytohormone action > salicylic acid > conjugation and degradation > UDP-dependent glycosyl transferase
Species: Davidia involucrata
Database: MapMan bin assignment (PLAZA 5.0)
Identifier: 11.8.3.3
Parent bin: Phytohormone action > salicylic acid > conjugation and degradation

Genes assigned to this bin (1):
- Dinv33228
